# Arachidonic acid metabolism - Trichosurus vulpecula (common brushtail)
KEGG pathway tvp00590
Organism: Trichosurus vulpecula (common brushtail) (Eukaryotes > Animals > Mammals > other Metatheria)
Derived from the reference map by orthology, which does not show that the pathway is active here.
Class: Metabolism > Lipid metabolism

Reactions:
* Phosphatidylcholine <=> Arachidonate. Phosphatidylcholine + H2O <=> 1-Acyl-sn-glycero-3-phosphocholine + Arachidonate (R01317, EC 3.1.1.4). Catalysed by secretory phospholipase A2: 118839499, 118839500, 118839501, PLA2G2F (118839506), PLA2G12A (118854116); phospholipase B1, membrane-associated: PLB1 (118842383); cytosolic phospholipase A2: PLA2G4E (118829281), PLA2G4F (118829366), 118829823, PLA2G4D (118829825), 118836273, 118838979, PLA2G4A (118845388); calcium-independent phospholipase A2: PLA2G6 (118850042); HRAS-like suppressor 3: 118854391.
* Arachidonate => Prostaglandin G2. Arachidonate + 2 Oxygen <=> Prostaglandin G2 (R01590, EC 1.14.99.1). Catalysed by prostaglandin-endoperoxide synthase 1: PTGS1 (118845069); prostaglandin-endoperoxide synthase 2: PTGS2 (118846778).
* Prostaglandin G2 => Prostaglandin H2. Prostaglandin H2 + Acceptor + H2O <=> Prostaglandin G2 + Reduced acceptor (R00073, EC 1.14.99.1). Catalysed by prostaglandin-endoperoxide synthase 1: PTGS1; prostaglandin-endoperoxide synthase 2: PTGS2.
* Prostaglandin F2alpha => 15-Keto-prostaglandin F2alpha. Prostaglandin F2alpha + NAD+ <=> 15-Keto-prostaglandin F2alpha + NADH + H+ (R02683, EC 1.1.1.141). Catalysed by 15-hydroxyprostaglandin dehydrogenase (NAD): HPGD (118854384).
* Prostaglandin H2 <=> Prostaglandin E2 (R02265, EC 5.3.99.3). Catalysed by microsomal prostaglandin-E synthase 2: PTGES2 (118841017); microsomal prostaglandin-E synthase 1: PTGES (118844272); cytosolic prostaglandin-E synthase: PTGES3 (118850625), 118854348.
* Prostaglandin E2 => (5Z,13E)-11alpha-Hydroxy-9,15-dioxoprost-5,13-dienoate. Prostaglandin E2 + NAD+ <=> (5Z,13E)-11alpha-Hydroxy-9,15-dioxoprost-5,13-dienoate + NADH + H+ (R02580, EC 1.1.1.141). Catalysed by 15-hydroxyprostaglandin dehydrogenase (NAD): HPGD.
* (5Z,13E)-11alpha-Hydroxy-9,15-dioxoprost-5,13-dienoate => (5Z)-11alpha-Hydroxy-9,15-dioxoprostanoate. (5Z)-11alpha-Hydroxy-9,15-dioxoprostanoate + NAD+ <=> (5Z,13E)-11alpha-Hydroxy-9,15-dioxoprost-5,13-dienoate + NADH + H+ (R04556, EC 1.3.1.48). Catalysed by prostaglandin reductase 3: 118829856, PTGR3 (118843750); prostaglandin reductase 2: 118827966.
* (5Z,13E)-11alpha-Hydroxy-9,15-dioxoprost-5,13-dienoate => (5Z)-11alpha-Hydroxy-9,15-dioxoprostanoate. (5Z)-11alpha-Hydroxy-9,15-dioxoprostanoate + NADP+ <=> (5Z,13E)-11alpha-Hydroxy-9,15-dioxoprost-5,13-dienoate + NADPH + H+ (R04557, EC 1.3.1.48). Catalysed by prostaglandin reductase 3: 118829856, PTGR3; prostaglandin reductase 2: 118827966.
* Prostaglandin E2 => Prostaglandin F2alpha. Prostaglandin F2alpha + NADP+ <=> Prostaglandin E2 + NADPH + H+ (R02581, EC 1.1.1.184). Catalysed by carbonyl reductase 2: 118848644.
* Prostaglandin H2 <=> Prostaglandin D2 (R02266, EC 5.3.99.2). Catalysed by prostaglandin-H2 D-isomerase / glutathione transferase: HPGDS (118852993).
* Prostaglandin H2 <=> Prostaglandin I2 (R02267, EC 5.3.99.4). Catalysed by prostacyclin synthase: PTGIS (118844451).
* Prostaglandin H2 <=> Thromboxane A2 (R02268, EC 5.3.99.5). Catalysed by thromboxane-A synthase: TBXAS1 (118850567).
* Prostaglandin H2 => Prostaglandin F2alpha. Thioredoxin + Prostaglandin H2 <=> Thioredoxin disulfide + Prostaglandin F2alpha (R09506, EC 1.11.1.20). Catalysed by prostamide/prostaglandin F2alpha synthase: PRXL2B (118838230).
* Arachidonate => 15(S)-HPETE. Arachidonate + Oxygen <=> 15(S)-HPETE (R01593, EC 1.13.11.33). Catalysed by arachidonate 15-lipoxygenase: 118856898.
* 15(S)-HPETE => (15S)-15-Hydroxy-5,8,11-cis-13-trans-eicosatetraenoate. 2 Glutathione + 15(S)-HPETE <=> Glutathione disulfide + (15S)-15-Hydroxy-5,8,11-cis-13-trans-eicosatetraenoate + H2O (R07035, EC 1.11.1.12). Catalysed by phospholipid-hydroperoxide glutathione peroxidase: GPX4 (118846557).
* Arachidonate => 5(S)-HPETE. Arachidonate + Oxygen <=> 5(S)-HPETE (R01595, EC 1.13.11.34). Catalysed by arachidonate 5-lipoxygenase: ALOX5 (118828798).
* 5(S)-HPETE => Leukotriene A4. 5(S)-HPETE <=> Leukotriene A4 + H2O (R03058, EC 1.13.11.34). Catalysed by arachidonate 5-lipoxygenase: ALOX5.
* Leukotriene A4 => Leukotriene B4. Leukotriene A4 + H2O <=> Leukotriene B4 (R03057, EC 3.3.2.6). Catalysed by leukotriene-A4 hydrolase: LTA4H (118852045).
* Leukotriene B4 => 12-Keto-leukotriene B4. Leukotriene B4 + NAD+ <=> 12-Keto-leukotriene B4 + H+ + NADH (R03863, EC 1.3.1.48). Catalysed by prostaglandin reductase 3: 118829856, PTGR3; prostaglandin reductase 2: 118827966.
* Leukotriene B4 => 12-Keto-leukotriene B4. Leukotriene B4 + NADP+ <=> 12-Keto-leukotriene B4 + H+ + NADPH (R03864, EC 1.3.1.48). Catalysed by prostaglandin reductase 3: 118829856, PTGR3; prostaglandin reductase 2: 118827966.
* Leukotriene A4 => Leukotriene C4. Leukotriene A4 + Glutathione <=> Leukotriene C4 (R03059, EC 4.4.1.20). Catalysed by leukotriene-C4 synthase: LTC4S (118843014).
* Leukotriene C4 => Leukotriene D4. Leukotriene C4 + H2O <=> Leukotriene D4 + L-Glutamate (R09875, EC 3.4.19.14). Catalysed by gamma-glutamyltranspeptidase / glutathione hydrolase / leukotriene-C4 hydrolase: GGT5 (118829966), 118834700.
* 5(S)-HPETE => 5(S)-HETE. 2 Glutathione + 5(S)-HPETE <=> Glutathione disulfide + 5(S)-HETE + H2O (R07034, EC 1.11.1.12). Catalysed by phospholipid-hydroperoxide glutathione peroxidase: GPX4.
* Arachidonate => 12(S)-HPETE. Arachidonate + Oxygen <=> 12(S)-HPETE (R01596, EC 1.13.11.31). Catalysed by arachidonate 12-lipoxygenase: 118856523.
* 12(S)-HPETE => 12(S)-HETE. 2 Glutathione + 12(S)-HPETE <=> Glutathione disulfide + 12(S)-HETE + H2O (R13043, EC 1.11.1.12). Catalysed by phospholipid-hydroperoxide glutathione peroxidase: GPX4.
* Arachidonate => 12(R)-HPETE. Arachidonate + Oxygen <=> 12(R)-HPETE (R07038, EC 1.13.11.-). Catalysed by arachidonate 12-lipoxygenase (R-type): 118858237.
* Arachidonate => 20-HETE. Arachidonate + [Reduced NADPH---hemoprotein reductase] + Oxygen <=> 20-HETE + [Oxidized NADPH---hemoprotein reductase] + H2O (R07041, EC 1.14.14.80). Catalysed by long-chain fatty acid omega-monooxygenase: 118854098; long-chain fatty acid omega-monooxygenase: 118845836, 118847820.
* Arachidonate => 19(S)-HETE. Arachidonate + [Reduced NADPH---hemoprotein reductase] + Oxygen <=> 19(S)-HETE + [Oxidized NADPH---hemoprotein reductase] + H2O (R07046, EC 1.14.14.80, 1.14.14.-). Catalysed by cytochrome P450 family 2 subfamily E1: 118829200; long-chain fatty acid omega-monooxygenase: 118854098; long-chain fatty acid omega-monooxygenase: 118845836, 118847820.
* Arachidonate => 14,15-EET. Arachidonate + Oxygen + NADPH + H+ <=> 14,15-EET + NADP+ + H2O (R07048, EC 1.14.14.-). Catalysed by cytochrome P450 family 2 subfamily B6: 118837766.
* 14,15-EET => 14,15-DHET. 14,15-EET + H2O <=> 14,15-DHET (R07108, EC 3.3.2.10). Catalysed by soluble epoxide hydrolase / lipid-phosphate phosphatase: EPHX2 (118843890).
* Arachidonate => 11,12-EET. Arachidonate + Oxygen + NADPH + H+ <=> 11,12-EET + NADP+ + H2O (R07050, EC 1.14.14.-). Catalysed by long-chain fatty acid omega-monooxygenase: 118845836, 118847820; cytochrome P450 family 2 subfamily B6: 118837766.
* 11,12-EET => 11,12-DHET. 11,12-EET + H2O <=> 11,12-DHET (R07109, EC 3.3.2.10). Catalysed by soluble epoxide hydrolase / lipid-phosphate phosphatase: EPHX2.
* Arachidonate => 8,9-EET. Arachidonate + Oxygen + NADPH + H+ <=> 8,9-EET + NADP+ + H2O (R07051, EC 1.14.14.-). Catalysed by cytochrome P450 family 2 subfamily B6: 118837766.
* 8,9-EET => 8,9-DHET. 8,9-EET + H2O <=> 8,9-DHET (R07110, EC 3.3.2.10). Catalysed by soluble epoxide hydrolase / lipid-phosphate phosphatase: EPHX2.
* Arachidonate => 5,6-EET. Arachidonate + Oxygen + NADPH + H+ <=> 5,6-EET + NADP+ + H2O (R07052, EC 1.14.14.-). Catalysed by cytochrome P450 family 2 subfamily B6: 118837766.
* 5,6-EET => 5,6-DHET. 5,6-EET + H2O <=> 5,6-DHET (R07111, EC 3.3.2.10). Catalysed by soluble epoxide hydrolase / lipid-phosphate phosphatase: EPHX2.
